GMP biosynthesis in Enterococcus aquimarinus

Class: Purine metabolism. Proteins placed by automatic annotation (unreviewed entries).

Sub-pathway: GMP from XMP (L-Gln route)
Step 1 of 1: GMP synthase (glutamine-hydrolyzing) (EC 6.3.5.2). Genes: guaA (RU93_GL001122, A0A1L8QWJ5)
  XMP + L-glutamine + ATP + H2O = GMP + L-glutamate + AMP + diphosphate + 2 H(+) [RHEA:11680]
